Pathway: Oxidative phosphorylation - Equus przewalskii (Przewalski's horse)
KEGG pathway epz00190
Organism: Equus przewalskii (Przewalski's horse) (Eukaryotes > Animals > Mammals > Perissodactyla)
The steps and any description are KEGG's general ones. This genome's genes are matched to them by orthology.
Class: Metabolism > Energy metabolism

Reactions
Succinate + Quinone => Fumarate + Hydroquinone. Quinone + Succinate <=> Hydroquinone + Fumarate (R02164, EC 1.3.5.1). Catalysed by succinate dehydrogenase (ubiquinone) flavoprotein subunit: SDHA (103560327); succinate dehydrogenase (ubiquinone) iron-sulfur subunit: SDHB (103540492); succinate dehydrogenase (ubiquinone) cytochrome b560 subunit: SDHC (103560002).
Ubiquinone + NADH + H+ => Ubiquinol + NAD+. Ubiquinone + NADH + H+ + 4 H+ <=> Ubiquinol + NAD+ + 4 H+ (R11945, EC 7.1.1.2). Catalysed by NADH-ubiquinone oxidoreductase chain 1: ND1 (19019447); NADH-ubiquinone oxidoreductase chain 2: ND2 (19019453); NADH-ubiquinone oxidoreductase chain 3: ND3 (19019452); NADH-ubiquinone oxidoreductase chain 4: ND4 (19019457); NADH-ubiquinone oxidoreductase chain 4L: ND4L (19019455); NADH-ubiquinone oxidoreductase chain 5: ND5 (19019456); NADH-ubiquinone oxidoreductase chain 6: ND6 (19019458); NADH dehydrogenase (ubiquinone) Fe-S protein 1: NDUFS1 (103556536); NADH dehydrogenase (ubiquinone) Fe-S protein 2: NDUFS2 (103559989); NADH dehydrogenase (ubiquinone) Fe-S protein 3: NDUFS3 (103561111); NADH dehydrogenase (ubiquinone) Fe-S protein 7: NDUFS7 (103544273); NADH dehydrogenase (ubiquinone) Fe-S protein 8: NDUFS8 (103543618); NADH dehydrogenase (ubiquinone) flavoprotein 1: NDUFV1 (103543520); NADH dehydrogenase (ubiquinone) flavoprotein 2: NDUFV2 (103554157).
Ubiquinone + Succinate <=> Ubiquinol + Fumarate (R13223, EC 1.3.5.1). Catalysed by succinate dehydrogenase (ubiquinone) flavoprotein subunit: SDHA; succinate dehydrogenase (ubiquinone) iron-sulfur subunit: SDHB.

Other genes on the map
NDUFS4 (103558133): NADH:ubiquinone oxidoreductase subunit S4 [K03937]
NDUFS5 (103551236): NADH:ubiquinone oxidoreductase subunit S5 [K03938]
NDUFV3 (103543621): NADH:ubiquinone oxidoreductase subunit V3 [K03944]
NDUFA1 (103542030): NADH:ubiquinone oxidoreductase subunit A1 [K03945]
NDUFA2 (103548020): NADH:ubiquinone oxidoreductase subunit A2 [K03946]
NDUFA3 (103556206): NADH:ubiquinone oxidoreductase subunit A3 [K03947]
COXFA4 (103550197): NDUFA4, mitochondrial complex associated [K03948]
COXFA4L2 (103559793): NDUFA4, mitochondrial complex associated like 2 [K03948]
NDUFA5 (103560647): NADH:ubiquinone oxidoreductase subunit A5 [K03949]
NDUFA6 (103541993): NADH:ubiquinone oxidoreductase subunit A6 [K03950]
NDUFA7 (103543131): NADH:ubiquinone oxidoreductase subunit A7 [K03951]
NDUFA8 (103555436): NADH:ubiquinone oxidoreductase subunit A8 [K03952]
NDUFA9 (103557841): NADH:ubiquinone oxidoreductase subunit A9 [K03953]
NDUFA10 (103542864): NADH:ubiquinone oxidoreductase subunit A10 [K03954]
NDUFAB1 (103562661): NADH:ubiquinone oxidoreductase subunit AB1 [K03955]
NDUFA12 (103547291): NADH:ubiquinone oxidoreductase subunit A12 [K11352]
NDUFA13 (103561320): NADH:ubiquinone oxidoreductase subunit A13 [K11353]
NDUFB1 (103557592): NADH:ubiquinone oxidoreductase subunit B1 [K03957]
NDUFB2 (103555337): NADH:ubiquinone oxidoreductase subunit B2 [K03958]
NDUFB3 (103565995): NADH:ubiquinone oxidoreductase subunit B3 [K03959]
NDUFB4 (103547430): NADH:ubiquinone oxidoreductase subunit B4 [K03960]
NDUFB5 (103551266): NADH:ubiquinone oxidoreductase subunit B5 [K03961]
NDUFB6 (103550255): NADH:ubiquinone oxidoreductase subunit B6 [K03962]
NDUFB7 (103565662): NADH:ubiquinone oxidoreductase subunit B7 [K03963]
NDUFB8 (103562516): NADH:ubiquinone oxidoreductase subunit B8 [K03964]
NDUFB9 (103562831): NADH:ubiquinone oxidoreductase subunit B9 [K03965]
NDUFB10 (103540170): NADH:ubiquinone oxidoreductase subunit B10 [K03966]
NDUFB11 (103540472): NADH:ubiquinone oxidoreductase subunit B11 [K11351]
NDUFC1 (103549007): NADH:ubiquinone oxidoreductase subunit C1 [K03967]
NDUFC2 (103553808): NADH:ubiquinone oxidoreductase subunit C2 [K03968]

Modules complete in this genome
NADH:ubiquinone oxidoreductase, mitochondria (M00142)
NADH dehydrogenase (ubiquinone) Fe-S protein/flavoprotein complex, mitochondria (M00143)
NADH dehydrogenase (ubiquinone) 1 alpha subcomplex (M00146)
NADH dehydrogenase (ubiquinone) 1 beta subcomplex (M00147)
Succinate dehydrogenase (ubiquinone) (M00148)
Cytochrome bc1 complex respiratory unit (M00151)
Cytochrome bc1 complex (M00152)
Cytochrome c oxidase (M00154)
V-type ATPase, eukaryotes (M00160)
